Steroid degradation in Amycolatopsis palatopharyngis
Subsystem of 187982.4 (emmamglass/ProbioticsAndWomensHealth), a genome-scale metabolic model of Amycolatopsis palatopharyngis. It holds 6 reactions and 17 genes.
The model file names no subsystems; reactions are grouped by the subsystem or pathway that their identifiers have in BiGG, VMH, KEGG or MetaCyc, so a group may be only a fragment of its pathway.
Identifiers like rgl:CS053_01730 are KEGG genes, often of other species, which seem to stand in for this genome's matching genes.

1. Androsta-1,4-Diene-3,17-Dione,Nadh:Oxygen Oxidoreductase (9Alpha-Hydroxylating), EC 1.14.13.142
   1,4-Androstadiene-3,17-dione + NADH + O2 + H+ -> 9alpha-Hydroxyandrosta-1,4-diene-3,17-dione + H2O + NAD  (cytosol)
   Genes: rgl:CS053_01730 or aab:A4R43_16070 or pmad:BAY61_10940

2. Cholesterol:oxygen oxidoreductase, EC 1.1.3.6
   Cholesterol + O2 -> Cholestenone + H2O2  (cytosol)
   Genes: aoi:AORI_1638 or amyc:CU254_32335 or amyy:YIM_43735 or nco:AAW31_14705

3. 3-Hydroxy-9,10-Secoandrosta-1,3,5(10)-Triene-9,17-Dione,Fmnh2:Oxygen Oxidoreductase, EC 1.14.14.12
   3-HSA + O2 + FMNH2 -> 3,4-Dihydroxy-9,10-secoandrosta-1,3,5(10)-triene-9,17-dione + H2O + FMN  (cytosol)
   Genes: phh:AFB00_17295 or mtem:GCE86_08100 or sve:SVEN_4243 or noy:EXE57_01155 or aoi:AORI_2487 or paut:Pdca_21060 or aab:A4R43_16045

4. 3,4-Dihydroxy-9,10-Secoandrosta-1,3,5(10)-Triene-9,17-Dione:Oxygen 4,5-Oxidoreductase (Decyclizing), EC 1.13.11.25
   3,4-Dihydroxy-9,10-secoandrosta-1,3,5(10)-triene-9,17-dione + O2 -> 3-Hydroxy-5,9,17-trioxo-4,5:9,10-disecoandrosta-1(10),2-dien-4-oate + H+  (cytosol)
   Genes: amd:AMED_2524

5. 4,5:9,10-Diseco-3-Hydroxy-5,9,17-Trioxoandrosta-1(10),2-Diene-4-Oate Hydrolase ( (2Z,4Z)-2-Hydroxyhexa-2,4-Dienoate-Forming), EC 3.7.1.17
   H2O + 3-Hydroxy-5,9,17-trioxo-4,5:9,10-disecoandrosta-1(10),2-dien-4-oate -> 3-[(3aS,4S,7aS)-7a-methyl-1,5-dioxo-octahydro-1H-inden-4-yl]propanoate + (2Z,4Z)-2-hydroxyhexa-2,4-dienoate + H+  (cytosol)
   Genes: amyb:BKN51_05025

6. 5-androstene-3,17-dione delta5-delta4-isomerase, EC 5.3.3.1
   5-Androstene-3,17-dione <-> Androstenedione  (cytosol)
   Genes: amyy:YIM_38965